# Oxidative phosphorylation - Caretta caretta (Loggerhead turtle)
KEGG pathway ccay00190
Organism: Caretta caretta (Loggerhead turtle) (Eukaryotes > Animals > Reptiles > Testudines)
Genes are placed on KEGG's reference pathway by orthology. The organism may not use every step.
Class: Metabolism > Energy metabolism

Reactions
* Succinate + Quinone => Fumarate + Hydroquinone. Quinone + Succinate <=> Hydroquinone + Fumarate (R02164, EC 1.3.5.1). Catalysed by succinate dehydrogenase (ubiquinone) flavoprotein subunit: SDHA (125631904); succinate dehydrogenase (ubiquinone) iron-sulfur subunit: SDHB (125624317); succinate dehydrogenase (ubiquinone) cytochrome b560 subunit: SDHC (125626197).
* Ubiquinone + NADH + H+ => Ubiquinol + NAD+. Ubiquinone + NADH + H+ + 4 H+ <=> Ubiquinol + NAD+ + 4 H+ (R11945, EC 7.1.1.2). Catalysed by NADH-ubiquinone oxidoreductase chain 1: ND1 (11747776); NADH-ubiquinone oxidoreductase chain 2: ND2 (11747771); NADH-ubiquinone oxidoreductase chain 3: ND3 (11747798); NADH-ubiquinone oxidoreductase chain 4: ND4 (11747783); NADH-ubiquinone oxidoreductase chain 4L: ND4L (11747793); NADH-ubiquinone oxidoreductase chain 5: ND5 (11747784); NADH-ubiquinone oxidoreductase chain 6: ND6 (11747796); NADH dehydrogenase (ubiquinone) Fe-S protein 1: NDUFS1 (125645211); NADH dehydrogenase (ubiquinone) Fe-S protein 2: NDUFS2 (125625806); NADH dehydrogenase (ubiquinone) Fe-S protein 3: NDUFS3 (125638468); NADH dehydrogenase (ubiquinone) Fe-S protein 7: NDUFS7 (125627309); NADH dehydrogenase (ubiquinone) Fe-S protein 8: NDUFS8 (125638913); NADH dehydrogenase (ubiquinone) flavoprotein 1: NDUFV1 (125638232); NADH dehydrogenase (ubiquinone) flavoprotein 2: NDUFV2 (125632321).
* Ubiquinone + Succinate <=> Ubiquinol + Fumarate (R13223, EC 1.3.5.1). Catalysed by succinate dehydrogenase (ubiquinone) flavoprotein subunit: SDHA; succinate dehydrogenase (ubiquinone) iron-sulfur subunit: SDHB.

Other genes on the map
* UQCRFS1 (125620703): cytochrome b-c1 complex subunit Rieske, mitochondrial [K00411; EC 7.1.1.8]
* CYTB (11747791): ubiquinol-cytochrome c reductase cytochrome b subunit [K00412]
* CYC1 (125630895): ubiquinol-cytochrome c reductase cytochrome c1 subunit [K00413]
* UQCRC1 (125639912): ubiquinol-cytochrome c reductase core subunit 1 [K00414]
* UQCRC2 (125643380): ubiquinol-cytochrome c reductase core subunit 2 [K00415]
* UQCRH (125641969): ubiquinol-cytochrome c reductase subunit 6 [K00416]
* UQCRQ (125641669): ubiquinol-cytochrome c reductase subunit 8 [K00418]
* UQCR10 (125622839): ubiquinol-cytochrome c reductase subunit 9 [K00419]
* UQCR11 (125627176): ubiquinol-cytochrome c reductase subunit 10 [K00420]
* PPA2 (125635344): inorganic pyrophosphatase 2, mitochondrial isoform X1 [K01507; EC 3.6.1.1]
* PPA1 (125639988): inorganic pyrophosphatase [K01507; EC 3.6.1.1]
* ATP4A (125625842): potassium-transporting ATPase alpha chain 1 [K01542; EC 7.2.2.19]
* ATP4B (125628790): potassium-transporting ATPase subunit beta [K01543; EC 7.2.2.19]
* ATP12A (125625445): potassium-transporting ATPase alpha chain 2 [K01544; EC 7.2.2.19]
* ATP8 (11747790): F-type H+-transporting ATPase subunit 8 [K02125]
* ATP6 (11747792): F-type H+-transporting ATPase subunit a [K02126]
* ATP5PB (125625032): F-type H+-transporting ATPase subunit b [K02127]
* ATP5MC1 (125626874): F-type H+-transporting ATPase subunit c [K02128]
* ATP5MC2 (125627498): F-type H+-transporting ATPase subunit c [K02128]
* ATP5MC3 (125645236): F-type H+-transporting ATPase subunit c [K02128]
* ATP5ME (125637244): F-type H+-transporting ATPase subunit e [K02129]
* ATP5MF (125644223): F-type H+-transporting ATPase subunit f [K02130]
* ATP5PF (125644355): F-type H+-transporting ATPase subunit 6 [K02131]
* ATP5F1A (125636816): F-type H+-transporting ATPase subunit alpha [K02132]
* ATP5F1B (125627843): ATP synthase subunit beta, mitochondrial [K02133; EC 7.1.2.2]
* 125644986: ATP synthase subunit beta, mitochondrial-like isoform X1 [K02133; EC 7.1.2.2]
* 125645064: ATP synthase subunit beta, mitochondrial-like [K02133; EC 7.1.2.2]
* ATP5F1D (125627187): F-type H+-transporting ATPase subunit delta [K02134]
* 125635487: F-type H+-transporting ATPase subunit delta [K02134]
* ATP5F1E (125622231): F-type H+-transporting ATPase subunit epsilon [K02135]
* 125638324: F-type H+-transporting ATPase subunit epsilon [K02135]
* ATP5F1C (125630535): F-type H+-transporting ATPase subunit gamma [K02136]
* ATP5PO (125644176): F-type H+-transporting ATPase subunit O [K02137]
* ATP5PD (125621113): F-type H+-transporting ATPase subunit d [K02138]
* ATP5MG (125625340): F-type H+-transporting ATPase subunit g [K02140]
* ATP6V1H (125632446): V-type H+-transporting ATPase subunit H [K02144]
* ATP6V1A (125622008): V-type proton ATPase catalytic subunit A isoform X1 [K02145; EC 7.1.2.2]
* 125625553: V-type proton ATPase catalytic subunit A-like isoform X1 [K02145; EC 7.1.2.2]
* ATP6V0D2 (125632615): V-type H+-transporting ATPase subunit d [K02146]
* ATP6V0D1 (125645283): V-type H+-transporting ATPase subunit d [K02146]
* ATP6V1B2 (125626391): V-type proton ATPase subunit B, brain isoform [K02147]
* ATP6V1B1 (125635152): V-type proton ATPase subunit B, kidney isoform [K02147]
* ATP6V1C1 (125632738): V-type H+-transporting ATPase subunit C [K02148]
* ATP6V1C2 (125634564): V-type H+-transporting ATPase subunit C [K02148]
* ATP6V1D (125638985): V-type H+-transporting ATPase subunit D [K02149]
* ATP6V1E1 (125625942): V-type H+-transporting ATPase subunit E [K02150]
* ATP6V1F (125630611): V-type H+-transporting ATPase subunit F [K02151]
* ATP6V1G2 (125621004): V-type H+-transporting ATPase subunit G [K02152]
* ATP6V1G1 (125623426): V-type H+-transporting ATPase subunit G [K02152]
* ATP6V1G3 (125641757): V-type H+-transporting ATPase subunit G [K02152]
* ATP6V0E2 (125639717): V-type H+-transporting ATPase subunit e [K02153]
* ATP6V0E1 (125641037): V-type H+-transporting ATPase subunit e [K02153]
* ATP6V0A2 (125622800): V-type proton ATPase 116 kDa subunit a 2 isoform X1 [K02154]
* ATP6V0A1 (125626671): V-type proton ATPase 116 kDa subunit a 1 isoform X1 [K02154]
* ATP6V0A4 (125627164): V-type proton ATPase 116 kDa subunit a 4 [K02154]
* TCIRG1 (125638596): V-type proton ATPase 116 kDa subunit a 3 isoform X1 [K02154]
* ATP6V0C (125644309): V-type H+-transporting ATPase 16kDa proteolipid subunit [K02155]
* COX1 (11747797): cytochrome c oxidase subunit I [K02256; EC 7.1.1.9]
* COX10 (125621100): protoheme IX farnesyltransferase, mitochondrial isoform X1 [K02257; EC 2.5.1.141]
* COX11 (125620984): cytochrome c oxidase assembly protein subunit 11 [K02258]
* COX15 (125639690): LOW QUALITY PROTEIN: cytochrome c oxidase assembly protein COX15 homolog [K02259; EC 1.17.99.9]
* COX17 (125621675): cytochrome c oxidase assembly protein subunit 17 [K02260]
* COX2 (11747786): cytochrome c oxidase subunit 2 [K02261]
* COX3 (11747794): cytochrome c oxidase subunit 3 [K02262]
* COX5A (125643720): cytochrome c oxidase subunit 5a [K02264]
* 125626524: cytochrome c oxidase subunit 5b [K02265]
* COX6B1 (125626175): cytochrome c oxidase subunit 6B1 [K02267]
* COX6B2 (125628001): cytochrome c oxidase subunit 6B2 isoform X1 [K02267]
* COX6C (125632720): cytochrome c oxidase subunit 6c [K02268]
* COX7A2L (125633576): cytochrome c oxidase subunit 7A-related protein, mitochondrial [K02270]
* COX7B (125642916): cytochrome c oxidase subunit 7b [K02271]
* COX7C (125637071): cytochrome c oxidase subunit 7c [K02272]
* ATP6V0B (125641734): V-type H+-transporting ATPase 21kDa proteolipid subunit [K03661]
* ATP6AP1 (125628222): V-type H+-transporting ATPase S1 subunit [K03662]
* 125630675: V-type H+-transporting ATPase S1 subunit [K03662]
* NDUFS4 (125636936): NADH dehydrogenase (ubiquinone) Fe-S protein 4 [K03937]
* NDUFS5 (125624772): NADH dehydrogenase (ubiquinone) Fe-S protein 5 [K03938]
* NDUFS6 (125631968): NADH dehydrogenase (ubiquinone) Fe-S protein 6 [K03939]
* NDUFV3 (125643303): NADH dehydrogenase (ubiquinone) flavoprotein 3 [K03944]
* 125624611: NADH dehydrogenase (ubiquinone) 1 alpha subcomplex subunit 1 [K03945]
* NDUFA1 (125642191): NADH dehydrogenase (ubiquinone) 1 alpha subcomplex subunit 1 [K03945]
* NDUFA2 (125640962): NADH dehydrogenase (ubiquinone) 1 alpha subcomplex subunit 2 [K03946]
* NDUFA3 (125627995): NADH dehydrogenase (ubiquinone) 1 alpha subcomplex subunit 3 [K03947]
* COXFA4L2 (125627757): NADH dehydrogenase (ubiquinone) 1 alpha subcomplex subunit 4 [K03948]
* COXFA4 (125631480): NADH dehydrogenase (ubiquinone) 1 alpha subcomplex subunit 4 [K03948]
* NDUFA5 (125630672): NADH dehydrogenase (ubiquinone) 1 alpha subcomplex subunit 5 [K03949]
* NDUFA6 (125629951): NADH dehydrogenase (ubiquinone) 1 alpha subcomplex subunit 6 [K03950]
* NDUFA7 (125627247): NADH dehydrogenase (ubiquinone) 1 alpha subcomplex subunit 7 [K03951]
* NDUFA8 (125623417): NADH dehydrogenase (ubiquinone) 1 alpha subcomplex subunit 8 [K03952]
* NDUFA9 (125623808): NADH dehydrogenase (ubiquinone) 1 alpha subcomplex subunit 9 [K03953]
* NDUFA10 (125644809): NADH dehydrogenase (ubiquinone) 1 alpha subcomplex subunit 10 [K03954]
* NDUFAB1 (125643959): NADH dehydrogenase (ubiquinone) 1 alpha/beta subcomplex 1, acyl-carrier protein [K03955]
* NDUFA11 (125627063): NADH dehydrogenase (ubiquinone) 1 alpha subcomplex subunit 11 [K03956]
* NDUFB1 (125638083): NADH dehydrogenase (ubiquinone) 1 beta subcomplex subunit 1 [K03957]
* 125623661: NADH dehydrogenase (ubiquinone) 1 beta subcomplex subunit 2 [K03958]
* NDUFB2 (125627010): NADH dehydrogenase (ubiquinone) 1 beta subcomplex subunit 2 [K03958]
* NDUFB3 (125644649): NADH dehydrogenase (ubiquinone) 1 beta subcomplex subunit 3 [K03959]
* NDUFB4 (125621797): NADH dehydrogenase (ubiquinone) 1 beta subcomplex subunit 4 [K03960]
* NDUFB5 (125642201): NADH dehydrogenase (ubiquinone) 1 beta subcomplex subunit 5 [K03961]
* NDUFB6 (125637141): NADH dehydrogenase (ubiquinone) 1 beta subcomplex subunit 6 [K03962]
* NDUFB7 (125627522): NADH dehydrogenase (ubiquinone) 1 beta subcomplex subunit 7 [K03963]
* NDUFB8 (125640289): NADH dehydrogenase (ubiquinone) 1 beta subcomplex subunit 8 [K03964]
* NDUFB9 (125632831): NADH dehydrogenase (ubiquinone) 1 beta subcomplex subunit 9 [K03965]
* NDUFB10 (125643496): NADH dehydrogenase (ubiquinone) 1 beta subcomplex subunit 10 [K03966]
* NDUFC2 (125632523): NADH dehydrogenase (ubiquinone) 1 subunit C2 [K03968]
* CYCS (125631545): cytochrome c [K08738]
* 125644490: cytochrome c iso-1/iso-2 isoform X1 [K08738]
* NDUFB11 (125628427): NADH dehydrogenase (ubiquinone) 1 beta subcomplex subunit 11 [K11351]
* NDUFA12 (125630085): NADH dehydrogenase (ubiquinone) 1 alpha subcomplex subunit 12 [K11352]
* 125638204: NADH dehydrogenase (ubiquinone) 1 alpha subcomplex subunit 12 [K11352]
* LHPP (125640580): phospholysine phosphohistidine inorganic pyrophosphate phosphatase isoform X1 [K11725; EC 3.6.1.1, 3.1.3.-]

Modules complete in this genome
* NADH:ubiquinone oxidoreductase, mitochondria (M00142)
* NADH dehydrogenase (ubiquinone) Fe-S protein/flavoprotein complex, mitochondria (M00143)
* Cytochrome bc1 complex respiratory unit (M00151)
* F-type ATPase, eukaryotes (M00158)
* V-type ATPase, eukaryotes (M00160)
